Nitrogen metabolism - Actinomadura sp. WMMB 499
KEGG pathway actw00910
Organism: Actinomadura sp. WMMB 499 (Prokaryotes > Bacteria > Actinomycetota > Actinomadura)
Derived from the reference map by orthology, which does not show that the pathway is active here.
Class: Metabolism > Energy metabolism

[Reactions]
  Nitrite => Ammonia. Ammonia + 3 NAD+ + 2 H2O <=> Nitrite + 3 NADH + 3 H+ (R00787, EC 1.7.1.15). Catalysed by nitrite reductase (NADH) large subunit: nirB (F7P10_00525); nitrite reductase (NADH) small subunit: nirD (F7P10_41575).
  Carbamoyl phosphate => Carbamate. ATP + Carbamate <=> ADP + Carbamoyl phosphate (R01395, EC 2.7.2.2). Catalysed by carbamate kinase: arcC (F7P10_01155).
  Ammonia => L-Glutamine. ATP + L-Glutamate + Ammonia <=> ADP + Orthophosphate + L-Glutamine (R00253, EC 6.3.1.2). Catalysed by glutamine synthetase: F7P10_03965, F7P10_06845, F7P10_36120, glnA (F7P10_36135).
  L-Glutamate <=> Ammonia. L-Glutamate + NAD+ + H2O <=> 2-Oxoglutarate + Ammonia + NADH + H+ (R00243, EC 1.4.1.2, 1.4.1.3). Catalysed by glutamate dehydrogenase (NAD(P)+): F7P10_16270; glutamate dehydrogenase: F7P10_25890.
  L-Glutamate <=> Ammonia. L-Glutamate + NADP+ + H2O <=> 2-Oxoglutarate + Ammonia + NADPH + H+ (R00248, EC 1.4.1.13, 1.4.1.3, 1.4.1.4). Catalysed by glutamate dehydrogenase (NAD(P)+): F7P10_16270; glutamate dehydrogenase (NADP+): F7P10_41430; glutamate synthase (NADPH) large chain: gltB (F7P10_37325); glutamate synthase (NADPH) small chain: F7P10_37330.
  L-Glutamine => L-Glutamate. 2 L-Glutamate + NADP+ <=> L-Glutamine + 2-Oxoglutarate + NADPH + H+ (R00114, EC 1.4.1.13). Catalysed by glutamate synthase (NADPH) large chain: gltB; glutamate synthase (NADPH) small chain: F7P10_37330.
  CO2 => HCO3-. HCO3- + H+ <=> CO2 + H2O (R10092, EC 4.2.1.1). Catalysed by carbonic anhydrase: F7P10_06770.
  HCO3- + Cyanate => Carbamate. Cyanate + H+ + HCO3- <=> CO2 + Carbamate (R03546, EC 4.2.1.104). Catalysed by cyanate lyase: cynS (F7P10_22605).
  2-Nitropropane => Nitrite. Ethylnitronate + Oxygen + Reduced FMN <=> Acetaldehyde + Nitrite + FMN + H2O (R00025, EC 1.13.12.16). Catalysed by nitronate monooxygenase: F7P10_17650.
